# RNA processing > pre-mRNA splicing > spliceosome-associated non-snRNP factor activities > splicing factor (SR30/34)

Organism: Vanilla planifolia
Source: MapMan bin assignment (PLAZA 5.0)

Genes assigned to this bin (3):
- HPP92_007251
- HPP92_011377
- HPP92_014599

Identifier: 16.2.6.1
Parent bin: RNA processing > pre-mRNA splicing > spliceosome-associated non-snRNP factor activities
